Organism: Arcobacter caeni. Proteins placed by automatic annotation (unreviewed entries).

Member: UDP-N-acetylglucosamine diphosphorylase (EC 2.7.7.23); glucosamine-1-phosphate N-acetyltransferase (EC 2.3.1.157). Genes: glmU (B0174_06390, A0A363CZK2)
  N-acetyl-alpha-D-glucosamine 1-phosphate + UTP + H(+) = UDP-N-acetyl-alpha-D-glucosamine + diphosphate [RHEA:13509]
  alpha-D-glucosamine 1-phosphate + acetyl-CoA = N-acetyl-alpha-D-glucosamine 1-phosphate + CoA + H(+) [RHEA:13725]
Member: UDP-3-O-(3-hydroxymyristoyl)glucosamine N-acyltransferase (EC 2.3.1.191). Genes: lpxD (B0174_07790, A0A363CYE3)
  a UDP-3-O-[(3R)-3-hydroxyacyl]-alpha-D-glucosamine + a (3R)-hydroxyacyl-[ACP] = a UDP-2-N,3-O-bis[(3R)-3-hydroxyacyl]-alpha-D-glucosamine + holo-[ACP] + H(+) [RHEA:53836]

Pathway: LPS lipid A biosynthesis (bacterial outer membrane biogenesis) in Arcobacter caeni.
